# Cell cycle organisation > mitosis and meiosis > meiotic recombination > meiotic crossover > class II interference-insensitive crossover pathway > Holliday junction resolvase (GEN1)

Organism: Dioscorea dumetorum
Source: MapMan bin assignment (PLAZA 5.0)

Genes assigned to this bin (2):
- DDU736G0019
- DDU002G0340

Identifier: 13.3.5.5.2.3
Parent bin: Cell cycle organisation > mitosis and meiosis > meiotic recombination > meiotic crossover > class II interference-insensitive crossover pathway
